Pathway: Arginine and proline metabolism - Candidatus Nucleicultrix amoebiphila
KEGG pathway naf00330
Organism: Candidatus Nucleicultrix amoebiphila (Prokaryotes > Bacteria > Alphaproteobacteria > Nucleicultrix)
The steps and any description are KEGG's general ones. This genome's genes are matched to them by orthology.
Class: Metabolism > Amino acid metabolism

Proline degradation, proline => glutamate (module M00970, complete in this genome):
Step 1: L-Proline => (S)-1-Pyrroline-5-carboxylate. L-Proline + Quinone <=> (S)-1-Pyrroline-5-carboxylate + Hydroquinone (R01253, EC 1.5.5.2). Catalysed by RHH-type transcriptional regulator, proline utilization regulon repressor / proline dehydrogenase / delta 1-pyrroline-5-carboxylate dehydrogenase: GQ61_07165.
Step 2: (S)-1-Pyrroline-5-carboxylate <=> L-Glutamate 5-semialdehyde. L-Glutamate 5-semialdehyde <=> (S)-1-Pyrroline-5-carboxylate + H2O (R03314). Non-enzymatic.
Step 3: L-Glutamate 5-semialdehyde => L-Glutamate. L-Glutamate 5-semialdehyde + NADP+ + H2O <=> L-Glutamate + NADPH + H+ (R13148, EC 1.2.1.88). Catalysed by RHH-type transcriptional regulator, proline utilization regulon repressor / proline dehydrogenase / delta 1-pyrroline-5-carboxylate dehydrogenase: GQ61_07165.

Proline metabolism (module M00972, partly present):
Step 1: L-Ornithine <=> L-Glutamate 5-semialdehyde. L-Ornithine + 2-Oxoglutarate <=> L-Glutamate 5-semialdehyde + L-Glutamate (R00667, EC 2.6.1.13). Catalysed by ornithine--oxo-acid transaminase: rocD (GQ61_03190).
Step 2: L-Glutamate 5-semialdehyde <=> (S)-1-Pyrroline-5-carboxylate. L-Glutamate 5-semialdehyde <=> (S)-1-Pyrroline-5-carboxylate + H2O (R03314). Non-enzymatic.
Step 3: (S)-1-Pyrroline-5-carboxylate <=> L-Proline. L-Proline + NAD+ <=> (S)-1-Pyrroline-5-carboxylate + NADH + H+ (R01248, EC 1.5.1.2). Catalysed by pyrroline-5-carboxylate reductase: GQ61_08850. Alternatively: L-Proline + NADP+ <=> (S)-1-Pyrroline-5-carboxylate + NADPH + H+ (R01251, EC 1.5.1.2). Catalysed by pyrroline-5-carboxylate reductase: GQ61_08850.
Step 4: L-Proline => (S)-1-Pyrroline-5-carboxylate. Reaction R01253 (GQ61_07165), as in step 1 of module M00970.

GABA biosynthesis, eukaryotes, putrescine => GABA (module M00135, partly present):
Step 1: Putrescine => N-Acetylputrescine. Reaction R01156. No gene is listed for this step.
Step 2: N-Acetylputrescine => N4-Acetylaminobutanal. N-Acetylputrescine + H2O + Oxygen <=> N4-Acetylaminobutanal + Ammonia + Hydrogen peroxide (R04025, EC 1.4.3.4). Catalysed by monoamine oxidase: GQ61_01765.
Step 3: N4-Acetylaminobutanal => 4-Acetamidobutanoate. N4-Acetylaminobutanal + NAD+ + H2O <=> 4-Acetamidobutanoate + NADH + H+ (R05050, EC 1.2.1.3). Catalysed by aldehyde dehydrogenase (NAD+): GQ61_00290.
Step 4: 4-Acetamidobutanoate => 4-Aminobutanoate. Reaction R01987. No gene is listed for this step.

Further reactions:
  4-Aminobutyraldehyde => 4-Aminobutanoate. 4-Aminobutyraldehyde + NADP+ + H2O <=> 4-Aminobutanoate + NADPH + H+ (R01986, EC 1.2.1.3). Catalysed by aldehyde dehydrogenase (NAD+): GQ61_00290.
  4-Aminobutyraldehyde => 4-Aminobutanoate. 4-Aminobutyraldehyde + NAD+ + H2O <=> 4-Aminobutanoate + NADH + H+ (R02549, EC 1.2.1.3). Catalysed by aldehyde dehydrogenase (NAD+): GQ61_00290.
  L-Glutamate 5-semialdehyde => L-Glutamate. L-Glutamate 5-semialdehyde + NAD+ + H2O <=> L-Glutamate + NADH + H+ (R00245, EC 1.2.1.88). Catalysed by RHH-type transcriptional regulator, proline utilization regulon repressor / proline dehydrogenase / delta 1-pyrroline-5-carboxylate dehydrogenase: GQ61_07165.
  (S)-1-Pyrroline-5-carboxylate => L-Glutamate. (S)-1-Pyrroline-5-carboxylate + NAD+ + 2 H2O <=> L-Glutamate + NADH + H+ (R00707, EC 1.2.1.88). Catalysed by RHH-type transcriptional regulator, proline utilization regulon repressor / proline dehydrogenase / delta 1-pyrroline-5-carboxylate dehydrogenase: GQ61_07165.
  L-1-Pyrroline-3-hydroxy-5-carboxylate => Hydroxyproline. Hydroxyproline + NAD+ <=> L-1-Pyrroline-3-hydroxy-5-carboxylate + NADH + H+ (R03291, EC 1.5.1.2). Catalysed by pyrroline-5-carboxylate reductase: GQ61_08850.
  L-1-Pyrroline-3-hydroxy-5-carboxylate => Hydroxyproline. Hydroxyproline + NADP+ <=> L-1-Pyrroline-3-hydroxy-5-carboxylate + NADPH + H+ (R03293, EC 1.5.1.2). Catalysed by pyrroline-5-carboxylate reductase: GQ61_08850.
  L-4-Hydroxyglutamate semialdehyde => L-erythro-4-Hydroxyglutamate. L-erythro-4-Hydroxyglutamate + NADH + H+ <=> L-4-Hydroxyglutamate semialdehyde + NAD+ + H2O (R05051, EC 1.2.1.88). Catalysed by RHH-type transcriptional regulator, proline utilization regulon repressor / proline dehydrogenase / delta 1-pyrroline-5-carboxylate dehydrogenase: GQ61_07165.
  L-erythro-4-Hydroxyglutamate => (4R)-4-Hydroxy-2-oxoglutarate. L-erythro-4-Hydroxyglutamate + 2-Oxoglutarate <=> (4R)-4-Hydroxy-2-oxoglutarate + L-Glutamate (R05052, EC 2.6.1.1). Catalysed by aspartate aminotransferase: GQ61_00135.
  L-1-Pyrroline-3-hydroxy-5-carboxylate => L-erythro-4-Hydroxyglutamate. L-1-Pyrroline-3-hydroxy-5-carboxylate + NAD+ + 2 H2O <=> L-erythro-4-Hydroxyglutamate + NADH + H+ (R04444, EC 1.2.1.88). Catalysed by RHH-type transcriptional regulator, proline utilization regulon repressor / proline dehydrogenase / delta 1-pyrroline-5-carboxylate dehydrogenase: GQ61_07165.
  L-1-Pyrroline-3-hydroxy-5-carboxylate => L-erythro-4-Hydroxyglutamate. L-1-Pyrroline-3-hydroxy-5-carboxylate + NADP+ + 2 H2O <=> L-erythro-4-Hydroxyglutamate + NADPH + H+ (R04445, EC 1.2.1.88). Catalysed by RHH-type transcriptional regulator, proline utilization regulon repressor / proline dehydrogenase / delta 1-pyrroline-5-carboxylate dehydrogenase: GQ61_07165.
  Peptide => L-Proline. Peptide + H2O <=> L-Proline + Peptide (R00135, EC 3.4.11.5). Catalysed by proline iminopeptidase: GQ61_08810.

Modules complete in this genome:
  Proline degradation, proline => glutamate (M00970)
